A KEGG organism pathway
Organism: Hippoglossus hippoglossus (Atlantic halibut) (Eukaryotes > Animals > Fishes > other Teleostei)
Derived from the reference map by orthology, which does not show that the pathway is active here.

[Genes]
* mcm5 (117766184): DNA replication licensing factor MCM5 [K02209; EC 5.6.2.3]
* mcm7 (117768831): DNA replication licensing factor MCM7 isoform X1 [K02210; EC 5.6.2.3]
* mcm4 (117778022): DNA replication licensing factor MCM4 [K02212; EC 5.6.2.3]
* pola1 (117754076): DNA polymerase alpha catalytic subunit isoform X1 [K02320; EC 2.7.7.7]
* pola2 (117769305): DNA polymerase alpha subunit B [K02321]
* pole (117768272): DNA polymerase epsilon catalytic subunit A [K02324; EC 2.7.7.7]
* pole2 (117755896): DNA polymerase epsilon subunit 2 [K02325; EC 2.7.7.7]
* pole3 (117752547): DNA polymerase epsilon subunit 3 [K02326; EC 2.7.7.7]
* pold1 (117766721): DNA polymerase delta catalytic subunit [K02327; EC 2.7.7.7]
* pold2 (117767480): DNA polymerase delta subunit 2 [K02328]
* mcm2 (117761550): DNA replication licensing factor MCM2 [K02540; EC 5.6.2.3]
* mcm3 (117758509): DNA replication licensing factor MCM3 [K02541; EC 5.6.2.3]
* mcm6 (117778646): LOW QUALITY PROTEIN: DNA replication licensing factor MCM6 [K02542; EC 5.6.2.3]
* prim1 (117764975): DNA primase small subunit [K02684; EC 2.7.7.102]
* prim2 (117775745): DNA primase large subunit [K02685]
* ssbp1 (117756974): single-stranded DNA-binding protein, mitochondrial [K03111]
* rnaseh1 (117758761): ribonuclease H1 isoform X1 [K03469; EC 3.1.26.4]
* pold3 (117777895): DNA polymerase delta subunit 3 isoform X1 [K03504]
* pold4 (117776265): DNA polymerase delta subunit 4 isoform X1 [K03505]
* pole4 (117760692): DNA polymerase epsilon subunit 4 isoform X1 [K03506; EC 2.7.7.7]
* fen1 (117753834): flap endonuclease 1 [K04799; EC 3.1.-.-]
* zgc:110269 (117778101): probable flap endonuclease 1 homolog [K04799; EC 3.1.-.-]
* pcna (117768017): proliferating cell nuclear antigen [K04802]
* rpa1 (117773008): replication protein A 70 kDa DNA-binding subunit [K07466]
* 117773856: replication protein A 70 kDa DNA-binding subunit-like isoform X1 [K07466]
* 117770528: replication protein A 32 kDa subunit-like [K10739]
* rpa2 (117776539): replication protein A 32 kDa subunit isoform X1 [K10739]
* rpa3 (117771146): replication protein A 14 kDa subunit [K10740]
* dna2 (117759619): DNA replication ATP-dependent helicase/nuclease DNA2 [K10742; EC 5.6.2.3, 3.1.-.-]
* rnaseh2a (117761114): ribonuclease H2 subunit A [K10743; EC 3.1.26.4]
* rnaseh2b (117755241): ribonuclease H2 subunit B [K10744]
* rnaseh2c (117769148): ribonuclease H2 subunit C [K10745]
* lig1 (117777886): DNA ligase 1 [K10747; EC 6.5.1.1, 6.5.1.6, 6.5.1.7]
* rfc1 (117761572): replication factor C subunit 1 [K10754]
* rfc4 (117760677): replication factor C subunit 4 [K10755]
* rfc2 (117765264): replication factor C subunit 2 [K10755]
* rfc5 (117768189): replication factor C subunit 5 [K10756]
* rfc3 (117774009): replication factor C subunit 3 [K10756]

This pathway is DNA replication - Hippoglossus hippoglossus (Atlantic halibut).
KEGG pathway hhip03030
Class: Genetic Information Processing > Replication and repair
